L-histidine biosynthesis in Microlunatus antarcticus

Class: Amino-acid biosynthesis. Proteins placed by automatic annotation (unreviewed entries).

Sub-pathway: L-histidine from 5-phospho-alpha-D-ribose 1-diphosphate
Step 1 of 9: ATP phosphoribosyltransferase (EC 2.4.2.17). Genes: hisG (FHX39_001158, A0A7W5JTS5)
  1-(5-phospho-beta-D-ribosyl)-ATP + diphosphate = 5-phospho-alpha-D-ribose 1-diphosphate + ATP [RHEA:18473]
Step 2 of 9: phosphoribosyl-ATP diphosphatase (EC 3.6.1.31). Genes: hisE (FHX39_001157, A0A7W5P694)
  1-(5-phospho-beta-D-ribosyl)-ATP + H2O = 1-(5-phospho-beta-D-ribosyl)-5'-AMP + diphosphate + H(+) [RHEA:22828]
Step 3 of 9: phosphoribosyl-AMP cyclohydrolase (EC 3.5.4.19); phosphoribosyl-ATP diphosphatase (EC 3.6.1.31). Genes: hisI (FHX39_002318, A0A7W5JW28)
  1-(5-phospho-beta-D-ribosyl)-5'-AMP + H2O = 1-(5-phospho-beta-D-ribosyl)-5-[(5-phospho-beta-D-ribosylamino)methylideneamino]imidazole-4-carboxamide [RHEA:20049]
  1-(5-phospho-beta-D-ribosyl)-ATP + H2O = 1-(5-phospho-beta-D-ribosyl)-5'-AMP + diphosphate + H(+) [RHEA:22828]
Step 4 of 9: 1-(5-phosphoribosyl)-5-[(5-phosphoribosylamino)methylideneamino]imidazole-4-carboxamide isomerase (EC 5.3.1.16). Genes: hisA (FHX39_002283, A0A7W5JVY0)
  1-(5-phospho-beta-D-ribosyl)-5-[(5-phospho-beta-D-ribosylamino)methylideneamino]imidazole-4-carboxamide = 5-[(5-phospho-1-deoxy-D-ribulos-1-ylimino)methylamino]-1-(5-phospho-beta-D-ribosyl)imidazole-4-carboxamide [RHEA:15469]
Step 5 of 9: imidazole glycerol-phosphate synthase (EC 4.3.2.10). Genes: hisF (FHX39_001251, A0A7W5JU06)
  5-[(5-phospho-1-deoxy-D-ribulos-1-ylimino)methylamino]-1-(5-phospho-beta-D-ribosyl)imidazole-4-carboxamide + L-glutamine = D-erythro-1-(imidazol-4-yl)glycerol 3-phosphate + 5-amino-1-(5-phospho-beta-D-ribosyl)imidazole-4-carboxamide + L-glutamate + H(+) [RHEA:24793]
Step 5 of 9: imidazole glycerol-phosphate synthase (EC 4.3.2.10); glutaminase (EC 3.5.1.2). Genes: hisH (FHX39_002285, A0A7W5JWG2)
  5-[(5-phospho-1-deoxy-D-ribulos-1-ylimino)methylamino]-1-(5-phospho-beta-D-ribosyl)imidazole-4-carboxamide + L-glutamine = D-erythro-1-(imidazol-4-yl)glycerol 3-phosphate + 5-amino-1-(5-phospho-beta-D-ribosyl)imidazole-4-carboxamide + L-glutamate + H(+) [RHEA:24793]
  L-glutamine + H2O = L-glutamate + NH4(+) [RHEA:15889]
Step 6 of 9: imidazoleglycerol-phosphate dehydratase (EC 4.2.1.19). Genes: hisB (FHX39_002286, A0A7W5JVX3)
  D-erythro-1-(imidazol-4-yl)glycerol 3-phosphate = 3-(imidazol-4-yl)-2-oxopropyl phosphate + H2O [RHEA:11040]
Step 7 of 9: histidinol-phosphate transaminase (EC 2.6.1.9). Genes: hisC (FHX39_002287, A0A7W5JW00)
  L-histidinol phosphate + 2-oxoglutarate = 3-(imidazol-4-yl)-2-oxopropyl phosphate + L-glutamate [RHEA:23744]
Step 9 of 9: histidinol dehydrogenase (EC 1.1.1.23). Genes: hisD (FHX39_002288, A0A7W5JW17)
  L-histidinol + 2 NAD(+) + H2O = L-histidine + 2 NADH + 3 H(+) [RHEA:20641]

Not placed at a step:
Other members. Genes: FHX39_000654 (A0A7W5JSU9), FHX39_000672 (A0A7W5JT40)
